Pathway: Cornified envelope formation - Odoribacter splanchnicus
KEGG pathway osp04382
Organism: Odoribacter splanchnicus (Prokaryotes > Bacteria > Bacteroidota > Odoribacter)
Projected from a reference pathway through KEGG orthologs, so not all of it need apply to this organism.
Class: Organismal Systems > Development and regeneration

Genes:
  Odosp_1312: peptidase C1B bleomycin hydrolase [K01372; EC 3.4.22.40]
  Odosp_2172: Bleomycin hydrolase [K01372; EC 3.4.22.40]
  Odosp_1866: histidine ammonia-lyase [K01745; EC 4.3.1.3]
